A KEGG organism pathway
Organism: Anastrepha obliqua (West Indian fruit fly) (Eukaryotes > Animals > Insects > Diptera)
Projected from a reference pathway through KEGG orthologs, so not all of it need apply to this organism.
Only part of this genome's gene assignments is listed here.

[Reactions]
- 4,4-Dimethyl-5alpha-cholesta-8,14,24-trien-3beta-ol => 14-Demethyllanosterol. 14-Demethyllanosterol + NADP+ <=> 4,4-Dimethyl-5alpha-cholesta-8,14,24-trien-3beta-ol + NADPH + H+ (R05639, EC 1.3.1.70). Catalysed by Delta14-sterol reductase (lamin-B receptor): LBR (129244920).

The pathway described above: Steroid biosynthesis - Anastrepha obliqua (West Indian fruit fly)
KEGG pathway aoq00100
Class: Metabolism > Lipid metabolism
